Phosphatidylinositol phosphate biosynthesis in Notiomystis cincta

Class: Phospholipid metabolism. Proteins placed by automatic annotation (unreviewed entries).

Member: phosphatidylinositol-4,5-bisphosphate 3-kinase (EC 2.7.1.153); phosphatidylinositol 3-kinase (EC 2.7.1.137). Genes: Pik3cd (NOTCIN_R12912, A0A7K6UVD0)
  a 1,2-diacyl-sn-glycero-3-phospho-(1D-myo-inositol-4,5-bisphosphate) + ATP = a 1,2-diacyl-sn-glycero-3-phospho-(1D-myo-inositol-3,4,5-trisphosphate) + ADP + H(+) [RHEA:21292]
  a 1,2-diacyl-sn-glycero-3-phospho-(1D-myo-inositol) + ATP = a 1,2-diacyl-sn-glycero-3-phospho-(1D-myo-inositol-3-phosphate) + ADP + H(+) [RHEA:12709]
  1-octadecanoyl-2-(5Z,8Z,11Z,14Z)-eicosatetraenoyl-sn-glycero-3-phospho-1D-myo-inositol 4,5-bisphosphate + ATP = 1-octadecanoyl-2-(5Z,8Z,11Z,14Z-eicosatetraenoyl)-sn-glycero-3-phospho-(1D-myo-inositol 3,4,5-triphosphate) + ADP + H(+) [RHEA:43396]
Member: phosphatidylinositol-4,5-bisphosphate 3-kinase (EC 2.7.1.153); non-specific serine/threonine protein kinase (EC 2.7.11.1); phosphatidylinositol 3-kinase (EC 2.7.1.137); phosphatidylinositol-4-phosphate 3-kinase (EC 2.7.1.154). Genes: Pik3cg (NOTCIN_R13347, A0A7K6V726)
  a 1,2-diacyl-sn-glycero-3-phospho-(1D-myo-inositol-4,5-bisphosphate) + ATP = a 1,2-diacyl-sn-glycero-3-phospho-(1D-myo-inositol-3,4,5-trisphosphate) + ADP + H(+) [RHEA:21292]
  L-seryl-[protein] + ATP = O-phospho-L-seryl-[protein] + ADP + H(+) [RHEA:17989]
  a 1,2-diacyl-sn-glycero-3-phospho-(1D-myo-inositol) + ATP = a 1,2-diacyl-sn-glycero-3-phospho-(1D-myo-inositol-3-phosphate) + ADP + H(+) [RHEA:12709]
  a 1,2-diacyl-sn-glycero-3-phospho-(1D-myo-inositol 4-phosphate) + ATP = a 1,2-diacyl-sn-glycero-3-phospho-(1D-myo-inositol-3,4-bisphosphate) + ADP + H(+) [RHEA:18373]
